AGORA2 Peptostreptococcus anaerobius 653 L: O-glycan degradation
Organism: Peptostreptococcus anaerobius 653 L
4 reactions and 1 gene.
Reactions are grouped by the subsystem they have in other AGORA2 strains.

- CMP-N-acetyl-beta-neuraminate(2-) + ganglioside GM1 <-> CMP + GD1b + H+ in the cytoplasm. GD1b synthase, encoded by HMPREF0631_RS04660.
- N-Acetyl-D-galactosaminyl-1,4-beta-N-acetylneuraminyl-2,3-alpha-D- galactosyl-1,4-beta-D-glucosylceramide + CMP-N-acetyl-beta-neuraminate(2-) <-> CMP + GD2 + H+ in the cytoplasm. GD2 synthase, encoded by HMPREF0631_RS04660.
- CMP-N-acetyl-beta-neuraminate(2-) + GT1a <-> CMP + GQ1 + H+ in the cytoplasm. GQ1 synthase, encoded by HMPREF0631_RS04660.
- CMP-N-acetyl-beta-neuraminate(2-) + N-acetylneuraminosyl-D-galactosyl-N-acetyl-D-galactosaminyl-(N-acetylneuraminosyl)-D-galactosyl-D-glucosylceramide dianion <-> CMP + GT1b + H+ in the cytoplasm. GT1b synthase, encoded by HMPREF0631_RS04660.